One subsystem of Haecon_GEMv0.0 (haecon-GEM), a genome-scale metabolic model of Haemonchus contortus: 5 reactions and 2 genes.

1. Phenylalanine Transaminase, Mitochondrial, EC 2.6.1.58
   AKG + phenylalanine ⇌ glutamate + phenylpyruvate  (mitochondria)
   Genes: V3C99_004410 or V3C99_009466

2. Formation of Phenyl-Lactate, EC 1.1.1.28
   NAD+ + Phenyllactate ⇌ H+ + NADH + phenylpyruvate  (cytosol)

3. Hydroxylation of 3- (3-Hydroxyphenyl)Propionate, EC 3.1.1.4
   H+ + NADPH + O2 + 3-(3-Hydroxy-Phenyl)Propionate → H2O + NADP+ + 3-(3-Hydroxy-Phenyl)Propionate Hydroxy Derivative  (cytosol)
   Evidence: PMID 11375750

4. Glucuronidation of 3- (3-Hydroxyphenyl)Propionate Hydroxy Derivative
   UDP-glucuronate + 3-(3-Hydroxy-Phenyl)Propionate Hydroxy Derivative → H+ + UDP + 3-(3-Hydroxy-Phenyl)Propionate Hydroxy Derivative Glucuronide  (cytosol)
   Evidence: PMID 11375750

5. Phenylacetate Coenzyme A Ligase, Mitochondrial
   ATP + CoA + phenylacetate → AMP + PPi + phenylacetyl-CoA  (mitochondria)

Genes: V3C99_004410, V3C99_009466

Subsystem: Phenylalanine metabolism